UMP biosynthesis via de novo pathway in Serinibacter salmoneus

Class: Pyrimidine metabolism. Proteins placed by automatic annotation (unreviewed entries).

Sub-pathway: (S)-dihydroorotate from bicarbonate
Step 1 of 3: carbamoyl-phosphate synthase (glutamine-hydrolyzing) (EC 6.3.5.5); glutaminase (EC 3.5.1.2). Genes: carA (ATL40_1211, A0A2A9CZ11)
  hydrogencarbonate + L-glutamine + 2 ATP + H2O = carbamoyl phosphate + L-glutamate + 2 ADP + phosphate + 2 H(+) [RHEA:18633]
  L-glutamine + H2O = L-glutamate + NH4(+) [RHEA:15889]
Step 1 of 3: carbamoyl-phosphate synthase (glutamine-hydrolyzing) (EC 6.3.5.5); carbamoyl-phosphate synthase (ammonia) (EC 6.3.4.16). Genes: carB (ATL40_1212, A0A2A9CYY7)
  hydrogencarbonate + L-glutamine + 2 ATP + H2O = carbamoyl phosphate + L-glutamate + 2 ADP + phosphate + 2 H(+) [RHEA:18633]
  hydrogencarbonate + NH4(+) + 2 ATP = carbamoyl phosphate + 2 ADP + phosphate + 2 H(+) [RHEA:18029]
Step 2 of 3: aspartate carbamoyltransferase (EC 2.1.3.2). Genes: pyrB (ATL40_1208, A0A2A9D1B4)
  carbamoyl phosphate + L-aspartate = N-carbamoyl-L-aspartate + phosphate + H(+) [RHEA:20013]
Step 3 of 3: dihydroorotase (EC 3.5.2.3). Genes: pyrC (ATL40_1209, A0A2A9CZT1)
  (S)-dihydroorotate + H2O = N-carbamoyl-L-aspartate + H(+) [RHEA:24296]

Sub-pathway: orotate from (S)-dihydroorotate (quinone route)
Step 1 of 1: dihydroorotate dehydrogenase (quinone) (EC 1.3.5.2). Genes: pyrD (ATL40_1060, A0A2A9CZE7)
  (S)-dihydroorotate + a quinone = orotate + a quinol [RHEA:30187]

Sub-pathway: UMP from orotate
Step 1 of 2: orotate phosphoribosyltransferase (EC 2.4.2.10). Genes: pyrE (ATL40_2440, A0A2A9D3J4)
  orotidine 5'-phosphate + diphosphate = orotate + 5-phospho-alpha-D-ribose 1-diphosphate [RHEA:10380]
Step 2 of 2: orotidine-5'-phosphate decarboxylase (EC 4.1.1.23). Genes: ATL40_1213 (A0A2A9D061)
  orotidine 5'-phosphate + H(+) = UMP + CO2 [RHEA:11596]
